A KEGG organism pathway
Organism: Synechocystis sp. PCC 6803 (Prokaryotes > Bacteria > Cyanobacteriota > Synechocystis)
Projected from a reference pathway through KEGG orthologs, so not all of it need apply to this organism.

Reactions:
- L-Alanine <=> D-Alanine (R00401, EC 5.1.1.1). Catalysed by alanine racemase: alr (slr0827).
- D-Alanine => D-Alanyl-D-alanine. ATP + 2 D-Alanine <=> ADP + Orthophosphate + D-Alanyl-D-alanine (R01150, EC 6.3.2.4). Catalysed by D-alanine-D-alanine ligase: ddlA (slr1874).
- D-Glutamine => D-Glutamate. D-Glutamine + H2O <=> D-Glutamate + Ammonia (R01579, EC 3.5.1.2). Catalysed by glutaminase: slr2079; phosphoribosylformylglycinamidine synthase subunit PurQ / glutaminase: purL (slr0520).
- D-Glutamate => UDP-N-acetylmuramoyl-L-alanyl-D-glutamate. ATP + UDP-N-acetylmuramoyl-L-alanine + D-Glutamate <=> ADP + Orthophosphate + UDP-N-acetylmuramoyl-L-alanyl-D-glutamate (R02783, EC 6.3.2.9). Catalysed by UDP-N-acetylmuramoylalanine--D-glutamate ligase: murD (sll2010).
- L-Glutamate <=> D-Glutamate (R00260, EC 5.1.1.3). Catalysed by glutamate racemase: murI (slr1746).
- LL-2,6-Diaminoheptanedioate <=> meso-2,6-Diaminoheptanedioate (R02735, EC 5.1.1.7). Catalysed by diaminopimelate epimerase: dapF (slr1665).
- meso-2,6-Diaminoheptanedioate => L-Lysine. meso-2,6-Diaminoheptanedioate <=> L-Lysine + CO2 (R00451, EC 4.1.1.20). Catalysed by diaminopimelate decarboxylase: lysA (sll0504).

Name of this pathway: D-Amino acid metabolism - Synechocystis sp. PCC 6803
KEGG pathway syn00470
Class: Metabolism > Metabolism of other amino acids
